xylitol degradation

Organism: Zea mays B73
Source: MaizeGDB_E2P2_B73 E2P2 pathway table (computationally predicted pathway/genome database)

Steps:
1. NAD+ + xylitol => D-xylulose + NADH + H+ (EC 1.1.1.9; D-XYLULOSE-REDUCTASE-RXN)
   enzyme: D-xylulose reductase, encoded by Zm00001eb210770
2. D-xylulose + ATP => H+ + D-xylulose 5-phosphate + ADP (EC 2.7.1.17; XYLULOKIN-RXN)
   enzyme: xylulokinase, encoded by Zm00001eb109880

Genes (2): Zm00001eb210770, Zm00001eb109880

Identifier: LARABITOLUTIL-PWY
Synonyms: L-arabitol and xylitol utilization; L-arabitol and xylitol degradation
Pathway class: Xylitol Degradation
Linked pathways: D-xylulose 5-phosphate -> pentose phosphate pathway (non-oxidative branch)
Evidence in the reference record: computational
